Aggregatibacter actinomycetemcomitans IDHaas10a
===============================================

Carbohydrate-active enzymes of this genome, by CAZy family (locus or protein name [GenBank protein]).
Taxonomy ID: 714
Lineage: cellular organisms; Bacteria; Pseudomonadati; Pseudomonadota; Gammaproteobacteria; Pasteurellales; Pasteurellaceae; Aggregatibacter
Glycoside Hydrolases (GH) in 15 proteins; GlycosylTransferases (GT) in 36 proteins; Carbohydrate Esterases (CE) in 3 proteins; Carbohydrate-Binding Modules (CBM) in 5 proteins

GH3 (1): N7761_06430 (NagZ) [UXM96849.1]
GH13 (1): N7761_00690 [UXM97700.1]
GH20 (1): N7761_03855 (DspB) [UXM98268.1]
GH23 (4): N7761_06650 (fragment) [UXM96888.1]; N7761_02755 (MltC) [UXM98067.1]; N7761_06160 (MltF) [UXM96800.1]; N7761_03685 [UXM98236.1]
GH77 (1): N7761_10045 (MalQ) [UXM97491.1]
GH102 (1): N7761_06610 (MltA) [UXM96882.1]
GH103 (1): N7761_07650 [UXM97075.1]
GH166 (1): N7761_07870 [UXM97115.1]
GHnc (1): N7761_05395 (MltG) [UXM98544.1]
GT2 (12): N7761_08215 [UXM97179.1]; N7761_00890 [UXM97738.1]; N7761_02280 [UXM97987.1]; N7761_08845 [UXM97285.1]; N7761_04695 (PgaC) [UXM98416.1]; N7761_07640 [UXM97073.1]; N7761_07725 [UXM97090.1]; N7761_07710 [UXM97087.1]; N7761_07720 [UXM97089.1]; N7761_01520 [UXM97846.1]; N7761_07685 [UXM97082.1]; N7761_07645 [UXM97074.1]
GT4 (1): N7761_07690 [UXM97083.1]
GT5 (1): N7761_09660 (GlgA) [UXM97419.1]
GT9 (4): N7761_04540 (WaaF) [UXM98388.1]; N7761_01540 [UXM97850.1]; N7761_01770 [UXM97895.1]; N7761_02605 [UXM98041.1]
GT19 (1): N7761_04325 (LpxB) [UXM98347.1]
GT25 (3): N7761_01755 [UXM97892.1]; N7761_07630 [UXM98588.1]; N7761_01765 [UXM97894.1]
GT28 (1): N7761_03485 (MurG) [UXM98199.1]
GT30 (1): N7761_01525 (WaaA) [UXM97847.1]
GT32 (2): N7761_05645 [UXM96710.1]; N7761_01750 [UXM97891.1]
GT35 (2): N7761_09655 [UXM97418.1]; N7761_10040 (MalP) [UXM97490.1]
GT51 (4): N7761_00560 (PbpC) [UXM97676.1]; N7761_03675 (MtgA) [UXM98234.1]; N7761_08450 (MrcB) [UXM97223.1]; N7761_01835 [UXM97908.1]
GT119 (2): N7761_03480 (FtsW) [UXM98198.1]; N7761_05545 (RodA) [UXM96691.1]
GT121 (1): N7761_01430 (fragment) [UXM98560.1]
GT129 (1): N7761_07635 [UXM97072.1]
CE4+GH153 (1): N7761_04700 (PgaB) [UXM98417.1]
CE9 (1): N7761_08340 (NagA) [UXM97201.1]
CE11 (1): N7761_03515 (LpxC) [UXM98205.1]
CBM48+GH13 (2): N7761_09675 (GlgB) [UXM97422.1]; N7761_09670 (GlgX) [UXM97421.1]
CBM50 (2): N7761_06175 (LysM) [UXM96803.1]; N7761_01510 (NlpD) [UXM97845.1]
CBM50+CBM50+CBM50 (1): N7761_00910 [UXM97742.1]